Organism: Chenopodium quinoa
Source: MapMan bin assignment (MapMan store resource 546)

Genes assigned to this bin (2):
- aur62011127-ra
- aur62013362-ra

MapMan bin: Protein translocation > nucleus > nuclear pore complex (NPC) > inner ring > scaffold nucleoporin (NUP205)
Identifier: 23.5.1.2.1
Parent bin: Protein translocation > nucleus > nuclear pore complex (NPC) > inner ring
